Gluconeogenesis in Caballeronia arvi

Class: Carbohydrate biosynthesis. Proteins placed by automatic annotation (unreviewed entries).

Member: phosphoenolpyruvate carboxykinase (GTP) (EC 4.1.1.32). Genes: pckG (AWB74_01765, A0A158HEZ2)
  oxaloacetate + GTP = phosphoenolpyruvate + GDP + CO2 [RHEA:10388]
Member: pyruvate, water dikinase (EC 2.7.9.2). Genes: AWB74_04365 (A0A158JUT2)
  pyruvate + ATP + H2O = phosphoenolpyruvate + AMP + phosphate + 2 H(+) [RHEA:11364]
Member: glucose-6-phosphate isomerase (EC 5.3.1.9). Genes: pgi (AWB74_05384, A0A158KE02)
  alpha-D-glucose 6-phosphate = beta-D-fructose 6-phosphate [RHEA:11816]
Member: triose-phosphate isomerase (EC 5.3.1.1). Genes: tpiA (AWB74_02300, A0A158HZC3)
  D-glyceraldehyde 3-phosphate = dihydroxyacetone phosphate [RHEA:18585]
